# Fructose and mannose metabolism - Yoonia phaeophyticola
KEGG pathway yphy00051
Organism: Yoonia phaeophyticola (Prokaryotes > Bacteria > Alphaproteobacteria > Yoonia)
Projected from a reference pathway through KEGG orthologs, so not all of it need apply to this organism.
Class: Metabolism > Carbohydrate metabolism

## GDP-Man biosynthesis, Fru-6P => GDP-Man (module M01000, complete in this genome)
(1) D-Fructose 6-phosphate <=> D-Mannose 6-phosphate. D-Mannose 6-phosphate <=> D-Fructose 6-phosphate (R00772, EC 5.3.1.8). Catalysed by mannose-1-phosphate guanylyltransferase / mannose-6-phosphate isomerase: AABB29_01445, AABB29_20495.
(2) D-Mannose 6-phosphate <=> D-Mannose 1-phosphate (R01818, EC 5.4.2.8). Catalysed by phosphomannomutase: AABB29_01295.
(3) D-Mannose 1-phosphate => GDP-mannose. GTP + D-Mannose 1-phosphate <=> Diphosphate + GDP-mannose (R00885, EC 2.7.7.13). Catalysed by mannose-1-phosphate guanylyltransferase / mannose-6-phosphate isomerase: AABB29_01445, AABB29_20495.

## GDP-L-Fuc biosynthesis, GDP-Man => GDP-L-Fuc (module M01016, complete in this genome)
(1) GDP-mannose => GDP-4-dehydro-6-deoxy-D-mannose. GDP-mannose <=> GDP-4-dehydro-6-deoxy-D-mannose + H2O (R00888, EC 4.2.1.47). Catalysed by GDPmannose 4,6-dehydratase: gmd (AABB29_01435).
(2) GDP-4-dehydro-6-deoxy-D-mannose => GDP-L-fucose. GDP-L-fucose + NADP+ <=> GDP-4-dehydro-6-deoxy-D-mannose + NADPH + H+ (R05692, EC 1.1.1.271). Catalysed by GDP-L-fucose synthase: AABB29_01440.

## Further reactions
* D-Fructose => D-Fructose 6-phosphate. ATP + D-Fructose <=> ADP + D-Fructose 6-phosphate (R00760, EC 2.7.1.4). Catalysed by fructokinase: AABB29_08455, AABB29_18195.
* D-Fructose 1,6-bisphosphate => D-Fructose 6-phosphate. D-Fructose 1,6-bisphosphate + H2O <=> D-Fructose 6-phosphate + Orthophosphate (R00762, EC 3.1.3.11). Catalysed by fructose-1,6-bisphosphatase II / sedoheptulose-1,7-bisphosphatase: glpX (AABB29_09170).
* D-Fructose 1,6-bisphosphate <=> D-Glyceraldehyde 3-phosphate. D-Fructose 1,6-bisphosphate <=> Glycerone phosphate + D-Glyceraldehyde 3-phosphate (R01068, EC 4.1.2.13). Catalysed by fructose-bisphosphate aldolase, class II: AABB29_08580; fructose-bisphosphate aldolase, class I: AABB29_15270.
* D-Glyceraldehyde 3-phosphate <=> Glycerone phosphate (R01015, EC 5.3.1.1). Catalysed by triosephosphate isomerase (TIM): tpiA (AABB29_12120).
* D-Fructose 1-phosphate <=> Glycerone phosphate + D-Glyceraldehyde (R02568, EC 4.1.2.13). Catalysed by fructose-bisphosphate aldolase, class II: AABB29_08580; fructose-bisphosphate aldolase, class I: AABB29_15270.
* D-Mannose => D-Mannose 6-phosphate. Protein N(pi)-phospho-L-histidine + D-Mannose <=> Protein histidine + D-Mannose 6-phosphate (R02630, EC 2.7.1.191). Catalysed by mannose PTS system EIIA component: AABB29_05850.
* GDP-mannose => GDP-D-mannuronate. GDP-mannose + H2O + 2 NAD+ <=> GDP-D-mannuronate + 2 NADH + 2 H+ (R00880, EC 1.1.1.132). Catalysed by GDP-mannose 6-dehydrogenase: AABB29_07900.
* GDP-D-mannuronate => (beta-D-Mannuronate)n. GDP-D-mannuronate + (beta-D-Mannuronate)n <=> (beta-D-Mannuronate)n + GDP (R08692, EC 2.4.1.33). Catalysed by mannuronan synthase: AABB29_07895.
* (Alginate)n <=> Oligouronide with 4-deoxy-alpha-L-erythro-hex-4-enopyranuronosyl group (R03706, EC 4.2.2.3). Catalysed by poly(beta-D-mannuronate) lyase: AABB29_07835.
* 2-Dehydro-3-deoxy-L-rhamnonate => 2,4-Diketo-3-deoxy-L-fuconate. 2-Dehydro-3-deoxy-L-rhamnonate + NAD+ <=> 2,4-Diketo-3-deoxy-L-fuconate + NADH + H+ (R11339, EC 1.1.1.401). Catalysed by 2-dehydro-3-deoxy-L-rhamnonate dehydrogenase (NAD+): AABB29_02455.
* 2,4-Diketo-3-deoxy-L-fuconate => (S)-Lactate. 2,4-Diketo-3-deoxy-L-fuconate + H2O <=> (S)-Lactate + Pyruvate (R10691, EC 3.7.1.26). Catalysed by 2,4-didehydro-3-deoxy-L-rhamnonate hydrolase: AABB29_06300.
* D-Sorbitol <=> D-Fructose. D-Sorbitol + NAD+ <=> D-Fructose + NADH + H+ (R00875, EC 1.1.1.-). Catalysed by galactitol 2-dehydrogenase / sorbitol dehydrogenase: AABB29_06515.
* alpha-D-Glucose <=> D-Fructose (R00878, EC 5.3.1.5). Catalysed by xylose isomerase: xylA (AABB29_11235).
* L-Fucono-1,5-lactone => L-Fuconate. L-Fucono-1,5-lactone + H2O <=> L-Fuconate (R10689, EC 3.1.1.120). Catalysed by L-fucono-1,5-lactonase: AABB29_00380, AABB29_06275.
* L-Fuconate => 2-Dehydro-3-deoxy-L-fuconate. L-Fuconate <=> 2-Dehydro-3-deoxy-L-fuconate + H2O (R03688, EC 4.2.1.68). Catalysed by L-fuconate dehydratase: AABB29_06305.
* 2-Dehydro-3-deoxy-L-fuconate => 2,4-Diketo-3-deoxy-L-fuconate. 2-Dehydro-3-deoxy-L-fuconate + NAD+ <=> 2,4-Diketo-3-deoxy-L-fuconate + NADH + H+ (R10690, EC 1.1.1.434). Catalysed by 2-dehydro-3-deoxy-L-fuconate 4-dehydrogenase: AABB29_02445, AABB29_06270.
* alpha-L-Fucopyranose <=> beta-L-Fucopyranose (R10764, EC 5.1.3.29). Catalysed by L-fucose mutarotase: AABB29_08505.
* beta-L-Fucopyranose => L-Fucono-1,5-lactone. beta-L-Fucopyranose + NADP+ <=> L-Fucono-1,5-lactone + NADPH + H+ (R13105, EC 1.1.1.435). Catalysed by L-fucose dehydrogenase: AABB29_06310.

## Modules complete in this genome
* GDP-L-Fuc biosynthesis, GDP-Man => GDP-L-Fuc (M01016)
* GDP-Man biosynthesis, Fru-6P => GDP-Man (M01000)
